Cysteine and methionine metabolism - Pseudoalteromonas tunicata
KEGG pathway ptu00270
Organism: Pseudoalteromonas tunicata (Prokaryotes > Bacteria > other Gammaproteobacteria > Pseudoalteromonas)
Genes are placed on KEGG's reference pathway by orthology. The organism may not use every step.
Class: Metabolism > Amino acid metabolism

Cysteine and methionine are sulfur-containing amino acids. Cysteine is synthesized from serine through different pathways in different organism groups. In bacteria and plants, cysteine is converted from serine (via acetylserine) by transfer of hydrogen sulfide. In animals, methionine-derived homocysteine is used as sulfur source and its condensation product with serine (cystathionine) is converted to cysteine. Cysteine is metabolized to pyruvate in multiple routes. Methionine is an essential amino acid, which animals cannot synthesize. In bacteria and plants, methionine is synthesized from aspartate. S-Adenosylmethionine (SAM), synthesized from methionine and ATP, is a methyl group donor in many important transfer reactions including DNA methylation for regulation of gene expression. SAM may also be used to regenerate methionine in the methionine salvage pathway.

Methionine biosynthesis, aspartate => homoserine => methionine (module M00017, complete in this genome):
1. L-Aspartate => 4-Phospho-L-aspartate. ATP + L-Aspartate <=> ADP + 4-Phospho-L-aspartate (R00480, EC 2.7.2.4). Catalysed by aspartate kinase: lysC (PTUN_a2740), lysC (PTUN_a1062); bifunctional aspartokinase / homoserine dehydrogenase 1: thrA (PTUN_a3267); bifunctional aspartokinase / homoserine dehydrogenase 2: metL (PTUN_a3751).
2. 4-Phospho-L-aspartate => L-Aspartate 4-semialdehyde. L-Aspartate 4-semialdehyde + Orthophosphate + NADP+ <=> 4-Phospho-L-aspartate + NADPH + H+ (R02291, EC 1.2.1.11). Catalysed by aspartate-semialdehyde dehydrogenase: asd (PTUN_a1304), asd (PTUN_b0934).
3. L-Aspartate 4-semialdehyde <=> L-Homoserine. L-Homoserine + NAD+ <=> L-Aspartate 4-semialdehyde + NADH + H+ (R01773, EC 1.1.1.3). Catalysed by bifunctional aspartokinase / homoserine dehydrogenase 1: thrA; bifunctional aspartokinase / homoserine dehydrogenase 2: metL. Alternatively: L-Homoserine + NADP+ <=> L-Aspartate 4-semialdehyde + NADPH + H+ (R01775, EC 1.1.1.3). Catalysed by bifunctional aspartokinase / homoserine dehydrogenase 1: thrA; bifunctional aspartokinase / homoserine dehydrogenase 2: metL.
4. L-Homoserine <=> O-Succinyl-L-homoserine. Succinyl-CoA + L-Homoserine <=> CoA + O-Succinyl-L-homoserine (R01777, EC 2.3.1.46). Catalysed by homoserine O-succinyltransferase/O-acetyltransferase: metA (PTUN_a0880).
5. O-Succinyl-L-homoserine => L-Cystathionine. O-Succinyl-L-homoserine + L-Cysteine <=> L-Cystathionine + Succinate (R03260, EC 2.5.1.48). Catalysed by cystathionine gamma-synthase: metB (PTUN_a3752).
6. From the product of step 3: L-Homoserine => O-Phospho-L-homoserine. ATP + L-Homoserine <=> ADP + O-Phospho-L-homoserine (R01771, EC 2.7.1.39). Catalysed by homoserine kinase: thrB1 (PTUN_a3265).
7. O-Phospho-L-homoserine => L-Cystathionine. Reaction R13363. No gene is listed for this step.
8. L-Cystathionine => L-Homocysteine. L-Cystathionine + H2O <=> L-Homocysteine + Ammonia + Pyruvate (R01286, EC 4.4.1.13). Catalysed by cysteine-S-conjugate beta-lyase: metC (PTUN_a1754).
9. L-Homocysteine => L-Methionine. 5-Methyltetrahydrofolate + L-Homocysteine <=> Tetrahydrofolate + L-Methionine (R00946, EC 2.1.1.13). Catalysed by 5-methyltetrahydrofolate--homocysteine methyltransferase: PTUN_a0881, metH (PTUN_a0883). Alternatively: 5-Methyltetrahydropteroyltri-L-glutamate + L-Homocysteine <=> Tetrahydropteroyltri-L-glutamate + L-Methionine (R04405, EC 2.1.1.14). Catalysed by 5-methyltetrahydropteroyltriglutamate--homocysteine methyltransferase: metE (PTUN_a2728), metE (PTUN_a1168).

Cysteine biosynthesis, serine => cysteine (module M00021, complete in this genome):
1. L-Serine <=> O-Acetyl-L-serine. L-Serine + Acetyl-CoA <=> O-Acetyl-L-serine + CoA (R00586, EC 2.3.1.30). Catalysed by serine O-acetyltransferase: cysE (PTUN_a0954), cysE (PTUN_a3597).
2. O-Acetyl-L-serine + Hydrogen sulfide => L-Cysteine. O-Acetyl-L-serine + Hydrogen sulfide <=> L-Cysteine + Acetate (R00897, EC 2.5.1.47). Catalysed by cysteine synthase: cysK (PTUN_a1762), cysK (PTUN_a2820).

Methionine salvage pathway (module M00034, partly present):
1. L-Methionine => S-Adenosyl-L-methionine. Orthophosphate + Diphosphate + S-Adenosyl-L-methionine <=> ATP + L-Methionine + H2O (R00177, EC 2.5.1.6). Catalysed by S-adenosylmethionine synthetase: metK (PTUN_a3461), rfbD (PTUN_a3338).
2. S-Adenosyl-L-methionine => S-Adenosylmethioninamine. S-Adenosyl-L-methionine + H+ <=> S-Adenosylmethioninamine + CO2 (R00178, EC 4.1.1.50). Catalysed by S-adenosylmethionine decarboxylase: speD (PTUN_a3729).
3. S-Adenosylmethioninamine => 5'-Methylthioadenosine. S-Adenosylmethioninamine + Putrescine <=> 5'-Methylthioadenosine + Spermidine (R01920, EC 2.5.1.16). Catalysed by spermidine synthase: speE (PTUN_a0246), speE (PTUN_a0043), PTUN_a0359.
4. 5'-Methylthioadenosine => 5-Methylthio-D-ribose. 5'-Methylthioadenosine + H2O <=> Adenine + 5-Methylthio-D-ribose (R01401, EC 3.2.2.9). Catalysed by adenosylhomocysteine nucleosidase: mtnN (PTUN_a1108).
5. 5-Methylthio-D-ribose => S-Methyl-5-thio-D-ribose 1-phosphate. ATP + 5-Methylthio-D-ribose <=> ADP + S-Methyl-5-thio-D-ribose 1-phosphate (R04143, EC 2.7.1.100). Catalysed by 5-methylthioribose kinase: PTUN_a0110.
* Alternative to steps 4-5: 5'-Methylthioadenosine => S-Methyl-5-thio-D-ribose 1-phosphate. 5'-Methylthioadenosine + Orthophosphate <=> Adenine + S-Methyl-5-thio-D-ribose 1-phosphate (R01402, EC 2.4.2.28). Catalysed by purine-nucleoside/S-methyl-5'-thioadenosine phosphorylase / adenosine deaminase: yfiH (PTUN_a2993).
6. S-Methyl-5-thio-D-ribose 1-phosphate <=> S-Methyl-5-thio-D-ribulose 1-phosphate (R04420, EC 5.3.1.23). Catalysed by methylthioribose-1-phosphate isomerase: mtnA (PTUN_a0112).
7. S-Methyl-5-thio-D-ribulose 1-phosphate => 2,3-Diketo-5-methylthiopentyl-1-phosphate. S-Methyl-5-thio-D-ribulose 1-phosphate <=> 2,3-Diketo-5-methylthiopentyl-1-phosphate + H2O (R07392, EC 4.2.1.109). Catalysed by methylthioribulose-1-phosphate dehydratase: mtnB (PTUN_a0119).
8. 2,3-Diketo-5-methylthiopentyl-1-phosphate => 2-Hydroxy-3-keto-5-methylthiopentenyl-1-phosphate. Reaction R07393. No gene is listed for this step.
9. 2-Hydroxy-3-keto-5-methylthiopentenyl-1-phosphate => 1,2-Dihydroxy-5-(methylthio)pent-1-en-3-one. Reaction R07394. No gene is listed for this step.
* Alternative to steps 8-9: 2,3-Diketo-5-methylthiopentyl-1-phosphate => 1,2-Dihydroxy-5-(methylthio)pent-1-en-3-one. 2,3-Diketo-5-methylthiopentyl-1-phosphate + H2O <=> 1,2-Dihydroxy-5-(methylthio)pent-1-en-3-one + Orthophosphate (R07395, EC 3.1.3.77). Catalysed by enolase-phosphatase E1: mtnC (PTUN_a0117).
10. 1,2-Dihydroxy-5-(methylthio)pent-1-en-3-one => 4-Methylthio-2-oxobutanoic acid. 1,2-Dihydroxy-5-(methylthio)pent-1-en-3-one + Oxygen <=> 4-Methylthio-2-oxobutanoic acid + Formate (R07364, EC 1.13.11.54). Catalysed by 1,2-dihydroxy-3-keto-5-methylthiopentene dioxygenase: mtnD (PTUN_a0116).
11. 4-Methylthio-2-oxobutanoic acid => L-Methionine. Reaction R07396 or R12507. No gene is listed for this step.

Further reactions:
* S-Adenosyl-L-homocysteine => S-Ribosyl-L-homocysteine. S-Adenosyl-L-homocysteine + H2O <=> S-Ribosyl-L-homocysteine + Adenine (R00194, EC 3.2.2.9). Catalysed by adenosylhomocysteine nucleosidase: mtnN.
* L-Methionine => Methanethiol. L-Methionine + H2O <=> Methanethiol + Ammonia + 2-Oxobutanoate (R00654, EC 4.4.1.11). Catalysed by methionine-gamma-lyase: PTUN_a1424.
* 1,2-Dihydroxy-5-(methylthio)pent-1-en-3-one => 3-(Methylthio)propanoate. 1,2-Dihydroxy-5-(methylthio)pent-1-en-3-one + Oxygen <=> 3-(Methylthio)propanoate + Formate + CO (R07363, EC 1.13.11.53). Catalysed by 1,2-dihydroxy-3-keto-5-methylthiopentene dioxygenase: mtnD.
* L-Homoserine => O-Acetyl-L-homoserine. Acetyl-CoA + L-Homoserine <=> CoA + O-Acetyl-L-homoserine (R01776, EC 2.3.1.31). Catalysed by homoserine O-succinyltransferase/O-acetyltransferase: metA.
* O-Acetyl-L-homoserine => L-Homocysteine. O-Acetyl-L-homoserine + Thiosulfate + Thioredoxin + H+ <=> L-Homocysteine + Sulfite + Thioredoxin disulfide + Acetate (R02026). Catalysed by cystathionine gamma-synthase: metB.
* O-Acetyl-L-homoserine => L-Cystathionine. O-Acetyl-L-homoserine + L-Cysteine <=> L-Cystathionine + Acetate (R03217, EC 2.5.1.48). Catalysed by cystathionine gamma-synthase: metB.
* O-Succinyl-L-homoserine => 2-Oxobutanoate. O-Succinyl-L-homoserine + H2O <=> 2-Oxobutanoate + Succinate + Ammonia (R00999, EC 2.5.1.48). Catalysed by cystathionine gamma-synthase: metB.
* 2-Oxobutanoate <=> (S)-2-Aminobutanoate. (S)-2-Aminobutanoate + 2-Oxoglutarate <=> 2-Oxobutanoate + L-Glutamate (R10991, EC 2.6.1.42). Catalysed by branched-chain amino acid aminotransferase: ilvE (PTUN_a0375), ilvE (PTUN_a2068).
* (S)-2-Aminobutanoate => gamma-L-Glutamyl-L-2-aminobutyrate. ATP + L-Glutamate + (S)-2-Aminobutanoate <=> ADP + Orthophosphate + gamma-L-Glutamyl-L-2-aminobutyrate (R10993, EC 6.3.2.2). Catalysed by glutamate---cysteine ligase: gshA (PTUN_a2987).
* gamma-L-Glutamyl-L-2-aminobutyrate => Ophthalmate. ATP + gamma-L-Glutamyl-L-2-aminobutyrate + Glycine <=> ADP + Orthophosphate + Ophthalmate (R10994, EC 6.3.2.3). Catalysed by glutathione synthase: gshB (PTUN_a0894), gshB (PTUN_b0273).
* O-Succinyl-L-homoserine => L-Homocysteine. O-Succinyl-L-homoserine + Hydrogen sulfide <=> L-Homocysteine + Succinate (R01288, EC 2.5.1.48). Catalysed by cystathionine gamma-synthase: metB.
* L-Cysteine <=> Pyruvate. L-Cysteine + H2O <=> Hydrogen sulfide + Pyruvate + Ammonia (R00782, EC 4.4.1.13). Catalysed by cysteine-S-conjugate beta-lyase: metC.
* 3-Sulfino-L-alanine => 3-Sulfinylpyruvate. 3-Sulfino-L-alanine + 2-Oxoglutarate <=> 3-Sulfinylpyruvate + L-Glutamate (R02619, EC 2.6.1.1). Catalysed by aspartate aminotransferase: aspC (PTUN_a1339); aspartate aminotransferase: PTUN_a0492.
* Mercaptopyruvate => Pyruvate. Mercaptopyruvate + Thioredoxin <=> Hydrogen sulfide + Pyruvate + Thioredoxin disulfide (R03105, EC 2.8.1.2). Catalysed by thiosulfate/3-mercaptopyruvate sulfurtransferase: sseA (PTUN_a3655).
* L-Cysteine <=> Mercaptopyruvate. L-Cysteine + 2-Oxoglutarate <=> Mercaptopyruvate + Glutamate (R00896, EC 2.6.1.1). Catalysed by aspartate aminotransferase: aspC; aspartate aminotransferase: PTUN_a0492.
* L-Cysteate <=> 3-Sulfopyruvate. L-Cysteate + 2-Oxoglutarate <=> 3-Sulfopyruvate + L-Glutamate (R02433, EC 2.6.1.1). Catalysed by aspartate aminotransferase: aspC; aspartate aminotransferase: PTUN_a0492.
* L-Cystine => Thiocysteine. L-Cystine + H2O <=> Pyruvate + Ammonia + Thiocysteine (R02408, EC 4.4.1.13). Catalysed by cysteine-S-conjugate beta-lyase: metC.
* L-Serine => Dehydroalanine. L-Serine <=> Dehydroalanine + H2O (R00590, EC 4.3.1.17). Catalysed by L-serine dehydratase: sdaA (PTUN_a1717).
* O-Phospho-L-serine <=> 3-Phosphonooxypyruvate. O-Phospho-L-serine + 2-Oxoglutarate <=> 3-Phosphonooxypyruvate + L-Glutamate (R04173, EC 2.6.1.52). Catalysed by phosphoserine aminotransferase: serC (PTUN_a2125).
* 3-Phosphonooxypyruvate <=> 3-Phospho-D-glycerate. 3-Phospho-D-glycerate + NAD+ <=> 3-Phosphonooxypyruvate + NADH + H+ (R01513, EC 1.1.1.95). Catalysed by D-3-phosphoglycerate dehydrogenase / 2-oxoglutarate reductase: serA (PTUN_a3344).
* O-Phospho-L-serine => L-Cysteine. O-Phospho-L-serine + Hydrogen sulfide <=> L-Cysteine + Orthophosphate (R07274, EC 2.5.1.47). Catalysed by cysteine synthase: cysK.
* 1-Aminocyclopropane-1-carboxylate => 2-Oxobutanoate. 1-Aminocyclopropane-1-carboxylate + H2O <=> 2-Oxobutanoate + Ammonia (R00997, EC 3.5.99.7). Catalysed by 1-aminocyclopropane-1-carboxylate deaminase: PTUN_a0405.
* L-Methionine S-oxide => L-Methionine. L-Methionine + Thioredoxin disulfide + H2O <=> L-Methionine S-oxide + Thioredoxin (R02025, EC 1.8.4.14). Catalysed by L-methionine (R)-S-oxide reductase: PTUN_a1966.
* (2R)-3-Sulfolactate <=> 3-Sulfopyruvate. (2R)-3-Sulfolactate + NAD+ <=> 3-Sulfopyruvate + NADH + H+ (R07136, EC 1.1.1.37). Catalysed by malate dehydrogenase: mdh (PTUN_a0856).

Modules complete in this genome:
* Cysteine biosynthesis, serine => cysteine (M00021)
* Methionine biosynthesis, aspartate => homoserine => methionine (M00017)
